Glycogen biosynthesis in Anaerobacillus arseniciselenatis

Class: Glycan biosynthesis. Proteins placed by automatic annotation (unreviewed entries).

Member: glucose-1-phosphate adenylyltransferase (EC 2.7.7.27). Genes: glgC (BKP35_12015, A0A1S2LJK8), glgC (BKP35_05440, A0A1S2LS01), glgC (BKP35_00575, A0A1S2LTQ9)
  alpha-D-glucose 1-phosphate + ATP + H(+) = ADP-alpha-D-glucose + diphosphate [RHEA:12120]
Member: starch synthase (EC 2.4.1.21). Genes: glgA (BKP35_05430, A0A1S2LRY4)
  [(1->4)-alpha-D-glucosyl](n) + ADP-alpha-D-glucose = [(1->4)-alpha-D-glucosyl](n+1) + ADP + H(+) [RHEA:18189]
Other members. Genes: glgB (BKP35_05445, A0A1S2LS10)
